Gut microbiome atlas model msp_0300: Reactions with no subsystem (part 2 of 3)
Organism: unclassified Prevotellaceae (metagenomic species pangenome msp_0300)
470 reactions.

reaction | equation | compartment | EC | gene rule | PMID
rxn13666: b-ketoacyl synthetase (Iso-C13:0) | 6 NADPH + 9 H+ + 3 Malonyl-acyl-carrierprotein- + Iso-C7:0 ACP ⇌ 3 H2O + 6 NADP + 3 CO2 + 3 ACP + Iso-C13:0 ACP | cytosol | 2.3.1.41 | - | -
rxn13667: b-ketoacyl synthetase (Iso-C14:0) | 8 NADPH + 12 H+ + 4 Malonyl-acyl-carrierprotein- + Iso-C6:0 ACP ⇌ 4 H2O + 8 NADP + 4 CO2 + 4 ACP + Iso-C14:0 ACP | cytosol | 2.3.1.41 | - | -
rxn13668: b-ketoacyl synthetase (Iso-C15:0) | 8 NADPH + 12 H+ + 4 Malonyl-acyl-carrierprotein- + Iso-C7:0 ACP ⇌ 4 H2O + 8 NADP + 4 CO2 + 4 ACP + iso-C15:0 ACP | cytosol | 2.3.1.41 | - | -
rxn13669: b-ketoacyl synthetase (C15:0) | 10 NADPH + 15 H+ + 5 Malonyl-acyl-carrierprotein- + Fatty Acid (n-C5:0 ACP) ⇌ 5 H2O + 10 NADP + 5 CO2 + 5 ACP + pentadecanoyl-ACP (n-C15:0ACP) | cytosol | 2.3.1.41 | - | -
rxn13671: b-ketoacyl synthetase (Iso-C16:0) | 10 NADPH + 15 H+ + 5 Malonyl-acyl-carrierprotein- + Iso-C6:0 ACP ⇌ 5 H2O + 10 NADP + 5 CO2 + 5 ACP + Iso-C16:0 ACP | cytosol | 2.3.1.41 | - | -
rxn13672: b-ketoacyl synthetase (Iso-C17:0) | 10 NADPH + 15 H+ + 5 Malonyl-acyl-carrierprotein- + Iso-C7:0 ACP ⇌ 5 H2O + 10 NADP + 5 CO2 + 5 ACP + Iso-C17:0 ACP | cytosol | 2.3.1.41 | - | -
rxn13673: b-ketoacyl synthetase (C17:0) | 12 NADPH + 18 H+ + 6 Malonyl-acyl-carrierprotein- + Fatty Acid (n-C5:0 ACP) ⇌ 6 H2O + 12 NADP + 6 CO2 + 6 ACP + heptadecanoyl-ACP (n-C17:0ACP) | cytosol | 2.3.1.41 | - | -
rxn08083: 1-tetradecanoyl-sn-glycerol 3-phosphate O-acyltransferase (n-C12:0) | Dodecanoyl-ACP + 1-dodecanoyl-sn-glycerol 3-phosphate → ACP + 1,2-didodecanoyl-sn-glycerol 3-phosphate | cytosol | 2.3.1.51 | - | -
rxn08547: glycerol-3-phosphate acyltransferase (C14:0) | Glycerol-3-phosphate + Myristoyl-ACP → ACP + 1-tetradecanoyl-sn-glycerol 3-phosphate | cytosol | 2.3.1.15 | - | -
rxn08084: 1-tetradecanoyl-sn-glycerol 3-phosphate O-acyltransferase (n-C14:0) | Myristoyl-ACP + 1-tetradecanoyl-sn-glycerol 3-phosphate → ACP + 1,2-ditetradecanoyl-sn-glycerol 3-phosphate | cytosol | 2.3.1.51 | - | -
rxn10212: myristoyl-1-acylglycerol-3-phosphate O-acyltransferase | Myristoyl-CoA + 1-tetradecanoyl-sn-glycerol 3-phosphate → CoA + 1,2-ditetradecanoyl-sn-glycerol 3-phosphate | cytosol | 2.3.1.51 | - | -
rxn08549: glycerol-3-phosphate acyltransferase (C16:0) | Glycerol-3-phosphate + Palmitoyl-ACP → ACP + 1-hexadecanoyl-sn-glycerol 3-phosphate | cytosol | 2.3.1.15 | - | -
rxn08086: 1-hexadecanoyl-sn-glycerol 3-phosphate O-acyltransferase (n-C16:0) | Palmitoyl-ACP + 1-hexadecanoyl-sn-glycerol 3-phosphate → ACP + 1,2-dihexadecanoyl-sn-glycerol 3-phosphate | cytosol | 2.3.1.51 | - | -
rxn10211: palmitoyl-1-acylglycerol-3-phosphate O-acyltransferase | Palmitoyl-CoA + 1-hexadecanoyl-sn-glycerol 3-phosphate → CoA + 1,2-dihexadecanoyl-sn-glycerol 3-phosphate | cytosol | 2.3.1.51 | - | -
rxn08550: glycerol-3-phosphate acyltransferase (C16:1) | Glycerol-3-phosphate + Hexadecenoyl-ACP → ACP + 1-hexadec-9-enoyl-sn-glycerol 3-phosphate | cytosol | 2.3.1.15 | - | -
rxn08087: 1-hexadec-7-enoyl-sn-glycerol 3-phosphate O-acyltransferase (n-C16:1) | Hexadecenoyl-ACP + 1-hexadec-9-enoyl-sn-glycerol 3-phosphate → ACP + 1,2-dihexadec-9-enoyl-sn-glycerol 3-phosphate | cytosol | 2.3.1.51 | - | -
rxn08551: glycerol-3-phosphate acyltransferase (C18:0) | Glycerol-3-phosphate + Octadecanoyl-ACP → ACP + 1-octadecanoyl-sn-glycerol 3-phosphate | cytosol | 2.3.1.15 | - | -
rxn08088: 1-octadecanoyl-sn-glycerol 3-phosphate O-acyltransferase (n-C18:0) | Octadecanoyl-ACP + 1-octadecanoyl-sn-glycerol 3-phosphate → ACP + 1,2-dioctadecanoyl-sn-glycerol 3-phosphate | cytosol | 2.3.1.51 | - | -
rxn10202: palmitoyl-glycerol-3-phosphate O-acyltransferase | Glycerol-3-phosphate + Palmitoyl-CoA → CoA + 1-hexadecanoyl-sn-glycerol 3-phosphate | cytosol | 2.3.1.15 | - | -
rxn10203: myristoyl-glycerol-3-phosphate O-acyltransferase | Glycerol-3-phosphate + Myristoyl-CoA → CoA + 1-tetradecanoyl-sn-glycerol 3-phosphate | cytosol | 2.3.1.15 | - | -
rxn10205: isoheptadecanoyl-glycerol-3-phosphate O-acyltransferase | Glycerol-3-phosphate + fa11coa → CoA + 1-isoheptadecanoyl-sn-glycerol 3-phosphate | cytosol | 2.3.1.15 | - | -
rxn10214: isoheptadecanoyl-1-acylglycerol-3-phosphate O-acyltransferase | fa11coa + 1-isoheptadecanoyl-sn-glycerol 3-phosphate → CoA + 1,2-diisoheptadecanoyl-sn-glycerol 3-phosphate | cytosol | 2.3.1.51 | - | -
rxn10206: anteisoheptadecanoyl-glycerol-3-phosphate O-acyltransferase | Glycerol-3-phosphate + fa12coa → CoA + 1-anteisoheptadecanoyl-sn-glycerol 3-phosphate | cytosol | 2.3.1.15 | - | -
rxn10215: anteisoheptadecanoyl-1-acylglycerol-3-phosphate O-acyltransferase | fa12coa + 1-anteisoheptadecanoyl-sn-glycerol 3-phosphate → CoA + 1,2-dianteisoheptadecanoyl-sn-glycerol 3-phosphate | cytosol | 2.3.1.51 | - | -
rxn10207: isotetradecanoyl-glycerol-3-phosphate O-acyltransferase | Glycerol-3-phosphate + fa1coa → CoA + 1-isotetradecanoyl-sn-glycerol 3-phosphate | cytosol | 2.3.1.15 | - | -
rxn10216: isotetradecanoyl-1-acylglycerol-3-phosphate O-acyltransferase | fa1coa + 1-isotetradecanoyl-sn-glycerol 3-phosphate → CoA + 1,2-diisotetradecanoyl-sn-glycerol 3-phosphate | cytosol | 2.3.1.51 | - | -
rxn10208: isopentadecanoyl-glycerol-3-phosphate O-acyltransferase | Glycerol-3-phosphate + fa3coa → CoA + 1-isopentadecanoyl-sn-glycerol 3-phosphate | cytosol | 2.3.1.15 | - | -
rxn10217: isopentadecanoyl-1-acylglycerol-3-phosphate O-acyltransferase | fa3coa + 1-isopentadecanoyl-sn-glycerol 3-phosphate → CoA + 1,2-diisopentadecanoyl-sn-glycerol 3-phosphate | cytosol | 2.3.1.51 | - | -
rxn10209: anteisopentadecanoyl-glycerol-3-phosphate O-acyltransferase | Glycerol-3-phosphate + fa4coa → CoA + 1-anteisopentadecanoyl-sn-glycerol 3-phosphate | cytosol | 2.3.1.15 | - | -
rxn10218: anteisopentadecanoyl-1-acylglycerol-3-phosphate O-acyltransferase | fa4coa + 1-anteisopentadecanoyl-sn-glycerol 3-phosphate → CoA + 1,2-dianteisopentadecanoyl-sn-glycerol 3-phosphate | cytosol | 2.3.1.51 | - | -
rxn10210: isohexadecanoyl-glycerol-3-phosphate O-acyltransferase | Glycerol-3-phosphate + fa6coa → CoA + 1-isohexadecanoyl-sn-glycerol 3-phosphate | cytosol | 2.3.1.15 | - | -
rxn10219: isohexadecanoyl-1-acylglycerol-3-phosphate O-acyltransferase | fa6coa + 1-isohexadecanoyl-sn-glycerol 3-phosphate → CoA + 1,2-diisohexadecanoyl-sn-glycerol 3-phosphate | cytosol | 2.3.1.51 | - | -
rxn00743: Glycerone phosphate phosphohydrolase (alkaline optimum) | H2O + Glycerone-phosphate → Phosphate + H+ + Glycerone | cytosol | 3.1.3.1 | - | -
rxn00889: sn-Glycero-3-phospho-1-inositol glycerophosphohydrolase | H2O + sn-glycero-3-Phospho-1-inositol → Glycerol-3-phosphate + L-Inositol | cytosol | 3.1.4.44, 3.1.4.46 | - | -
rxn00925: Phenol sulfate sulfohydrolase | H2O + Arylsulfate → Sulfate + H+ + Phenol | cytosol | 3.1.6.1 | - | -
rxn09240: Sulfate adenyltransferase | H2O + ATP + GTP + Sulfate → Phosphate + PPi + GDP + APS | cytosol | 2.7.7.4 | - | -
rxn00955: S-(5-deoxy-D-ribos-5-yl)-L-homocysteine homocysteine-lyase | H2O + S-Ribosylhomocysteine → D-Ribose + Homocysteine | cytosol | 4.4.1.21 | - | -
rxn01683: N-D-ribosylpurine ribohydrolase | H2O + Nebularine ⇌ D-Ribose + Purine | cytosol | 3.2.2.1 | - | -
rxn01684: Purine nucleoside:orthophosphate ribosyltransferase | Phosphate + H+ + Nebularine ⇌ Purine + Ribose 1-phosphate | cytosol | 2.4.2.1 | - | -
rxn00973: citrate hydro-lyase | Citrate ⇌ Isocitrate | cytosol | 4.2.1.3 | - | -
rxn01052: Cellobiose 2-epimerase | CELB ⇌ D-Glucosyl-D-mannose | cytosol | 5.1.3.11 | - | -
rxn01228: Lactose 6-phosphate galactohydrolase | H2O + Lactose-6-phosphate → Phosphate + H+ + LACT | cytosol | 3.2.1.23 | - | -
rxn00816: Lactose galactohydrolase | H2O + LACT → D-Glucose + Galactose | cytosol | 3.2.1.108, 3.2.1.23 | - | -
rxn00815: D-Galactose:oxygen 6-oxidoreductase | O2 + Galactose → H2O2 + D-galacto-Hexodialdose | cytosol | 1.1.3.9 | - | -
rxn08582: aldose-1-epimerase | beta D-Galactose ⇌ Galactose | cytosol | 5.1.3.3 | - | -
rxn01237: butanoate:NAD+ delta2-oxidoreductase | NADH + H+ + 2-Butenoate → NAD + Butyrate | cytosol | 1.3.1.31 | - | -
rxn01259: Isomaltose 6-alpha-D-glucanohydrolase | H2O + Brachiose → 2 D-Glucose | cytosol | 3.2.1.10 | - | -
rxn01321: N-Acyl-O-acetylneuraminate O-acetylesterase | H2O + N-Acetyl-O-acetylneuraminate → Acetate + H+ + Neu5Ac | cytosol | 3.1.1.53 | - | -
rxn01441: N-Sulfo-D-glucosamine sulfohydrolase | H2O + N-Sulfo-D-glucosamine → Sulfate + GLUM | cytosol | 3.10.1.1 | - | -
rxn01562: Pyrimidine-5'-nucleotide phosphoribo(deoxyribo)hydrolase | H2O + Pyrimidine 5'-nucleotide → 3 H+ + ribose-5-phosphate + Pyrimidine | cytosol | 3.2.2.10 | - | -
rxn01741: Shikimate:NADP+ 5-oxidoreductase | NADPH + H+ + 5-Dehydroshikimate → NADP + Shikimate | cytosol | 1.1.1.25 | - | -
rxn01819: NG,NG-Dimethyl-L-arginine dimethylamidohydrolase | H2O + NG,NG-Dimethyl-L-arginine → Citrulline + (CH3)2NH | cytosol | 3.5.3.18 | - | -
rxn02046: D-O-Phosphoserine phosphohydrolase | H2O + D-O-Phosphoserine → Phosphate + H+ + D-Serine | cytosol | 3.1.3.3 | - | -
rxn02106: 2-Propyn-1-al:NAD+ oxidoreductase | H2O + NAD + 2-Propyn-1-al → NADH + 2 H+ + Propynoate | cytosol | 1.2.1.3 | - | -
rxn02138: dTDPglucose 4-epimerase | dTDPglucose ⇌ dTDP-galactose | cytosol | 5.1.3.2 | - | -
rxn02187: 2-Acetolactate methylmutase | 2-Oxo-3-hydroxyisovalerate → ALCTT | cytosol | 5.4.99.3, 1.1.1.86 | - | -
rxn02195: 3'-Ribonucleotide phosphohydrolase | H2O + 3'-Ribonucleotide → Phosphate + H+ + Ribonucleoside | cytosol | 3.1.3.6 | - | -
rxn02398: N,N-dimethylaniline,NADPH:oxygen oxidoreductase(N-oxide-forming) | NADPH + O2 + H+ + N,N-Dimethylaniline → H2O + NADP + N,N-Dimethylaniline N-oxide | cytosol | 1.14.13.8 | - | -
rxn02454: Nucleoside-2',3'-cyclic-phosphate 3'-nucleotidohydrolase | H2O + 2',3'-Cyclic nucleotide → Nucleoside 3'-phosphate | cytosol | 3.1.4.16 | - | -
rxn02570: Hydrogen selenide:NADP+ oxidoreductase | 4 NADPH + 2 H+ + Selenite → 3 H2O + 4 NADP + Selenide | cytosol | 1.8.1.2 | - | -
rxn02581: Galactosylglycerol galactohydrolase | H2O + Galactosylglycerol → Glycerol + Galactose | cytosol | 3.2.1.23 | - | -
rxn02822: Digalactosylceramide galactohydrolase | H2O + Digalactosylceramide → Galactose + Cerebroside | cytosol | 3.2.1.22 | - | -
rxn02849: L-Glutaminyl-peptide gamma-gluramyltransferase (cyclizing) | H+ + L-Glutaminyl-peptide → NH3 + 5-Oxoprolyl-peptide | cytosol | 2.3.2.5 | - | -
rxn02875: N-Acetylmuramoyl-Ala amidohydrolase | H2O + N-Acetylmuramoyl-Ala ⇌ L-Alanine + N-Acetyl-D-muramoate | cytosol | 3.5.1.28 | - | -
rxn14346: N-Acetylmuramoyl-Ala amidohydrolase | H2O + N-Acetylmuramoyl-Ala ⇌ L-Alanine + N-Acetylmuramate | cytosol | 3.5.1.28 | - | -
rxn02898: O-Succinylbenzoyl-CoA 1,4-dihydroxy-2-naphthoate-lyase | Succinylbenzoyl-CoA → CoA + 1-4-Dihydroxy-2-naphthoate | cytosol | 4.1.3.36 | - | -
rxn02922: Trihexosylceramide N-acetylhexosaminohydrolase | H2O + Globoside → N-Acetyl-D-chondrosamine + Trihexosylceramide | cytosol | 3.2.1.52 | - | -
rxn02936: 3-Phospho-D-erythronate hydro-lyase | 3-Phospho-D-erythronate ⇌ H2O + Phosphoenol-4-deoxy-3-tetrulosonate | cytosol | 4.2.1.11 | - | -
rxn03036: Glycoprotein-N-acetyl-D-glucosaminyl-phospho-D-mannose | H2O + Glycoprotein N-acetyl-D-glucosaminyl-phospho-D-mannose → N-Acetyl-D-glucosamine + Glycoprotein phospho-D-mannose | cytosol | 3.1.4.45 | - | -
rxn13990: ATP:N-acetyl-D-glucosamine 1-phosphotransferase | ATP + N-Acetyl-D-glucosamine ⇌ ADP + N-Acetyl-D-glucosamine1-phosphate | cytosol | 2.7.1.162 | - | -
rxn08038: N-acetyl-D-glucosamine 1-phosphatase (periplasm) | H2O + N-Acetyl-D-glucosamine1-phosphate → Phosphate + H+ + N-Acetyl-D-glucosamine | cytosol | 3.1.3.10 | - | -
rxn03117: 1-methyl-4-phenyl-1,2,3,6-tetrahydropyridine,NADPH:oxygen | O2 + Methane + MPTP → Methanol + 1-Methyl-4-phenyl-1,2,3,6-tetrahydropyridine N-oxide | cytosol | 1.14.13.8 | - | -
rxn03123: UDPgalactose:beta-D-galactosyl-1,4-N-acetyl-D-glucosamine | UDP-galactose + N-Acetyllactosamine ⇌ UDP + alpha-D-Galactosyl-1,3-beta-D-galactosyl-1,4-N-acetyl-D-glucosamine | cytosol | 2.4.1.87 | - | -
rxn03158: UDPgalactose:beta-D-galactosyl-beta-1,4-N-acetyl-D-glucosaminyl- | UDP-galactose + beta-D-Galactosyl-beta-1,4-N-acetyl-D-glucosaminylglycopeptide ⇌ UDP + alpha-D-Galactosyl-1,3-D-galactosylbeta-1,4-N-acetyglucosaminyl- glycopeptide | cytosol | 2.4.1.87 | - | -
rxn03264: ATP:L-methione S-adenosyltransferase | H2O + ATP + Selenomethionine ⇌ Phosphate + PPi + Se-Adenosylselenomethionine | cytosol | 2.5.1.6 | - | -
rxn03269: dTDP-6-deoxy-L-mannose:NADP+ 4-oxidoreductase | NADPH + H+ + GDP-4-oxo-L-rhamnose → NADP + GDP-L-rhamnose | cytosol | 1.1.1.133 | - | -
rxn03282 | NAD + 5beta-Cholestane-3alpha,7alpha,26-triol ⇌ NADH + H+ + 3alpha,7alpha-Dihydroxy-5beta-cholestan-26-al | cytosol | 1.1.1.1 | - | -
rxn03106: 3alpha,7alpha-Dihydroxy-5beta-cholestan-26-al:NAD+ oxidoreductase | H2O + NAD + 3alpha,7alpha-Dihydroxy-5beta-cholestan-26-al → NADH + 2 H+ + 3alpha,7alpha-Dihydroxy-5beta-cholestanate | cytosol | 1.2.1.3 | - | -
rxn03372: ATP:adenylylsulfate 3'-phosphotransferase | ATP + Adenylylselenate ⇌ ADP + H+ + 3'-Phosphoadenylylselenate | cytosol | 2.7.1.25 | - | -
rxn03387: Bilirubin beta-diglucuronide glucuronosohydrolase | 2 H2O + 4 H+ + Bilirubin-bisglucuronoside → 2 Glucuronate + D-Urobilinogen | cytosol | 3.2.1.31 | - | -
rxn11641: Bilirubin beta-diglucuronide glucuronosohydrolase | 2 H2O + 6 H+ + Bilirubin-bisglucuronoside + Donor ⇌ 2 Glucuronate + D-Urobilinogen + Oxidized donor | cytosol | 1.-.-.-, 3.2.1.31 | - | -
rxn03409: Undecaprenyl-diphospho-N-acetylmuramoyl-(N-acetylglucosamine)- | ATP + NH3 + Undecaprenyl-diphospho-N-acetylmuramoyl--N-acetylglucosamine-L-ala-D-glu-meso-2-6-diaminopimeloyl-D-ala-D-ala → ADP + Phosphate + H+ + Undecaprenyl-diphospho-N-acetylmuramoyl-(N-acetylglucosamine)-L-alanyl-D-glutaminyl-meso-2,6-diaminopimeloyl-D-alanyl-D-alanine | cytosol | 6.3.1.2 | - | -
rxn03462: Gal-beta1->3GalNAc-beta1->4Gal-beta1->4Glc-beta1->1'Cer | H2O + GA1 → Galactose + GA2 | cytosol | 3.2.1.23 | - | -
rxn02495: beta-D-Galactosyl-1,4-beta-D-glucosylceramide | H2O + GA2 → N-Acetyl-D-chondrosamine + LacCer | cytosol | 3.2.1.52 | - | -
rxn03465: Acylneuraminyl hydrolase | H2O + GQ1 → Neu5Ac + GT1b | cytosol | 3.2.1.18 | - | -
rxn03467 | H2O + GT1b → Neu5Ac + GD1b | cytosol | 3.2.1.18 | - | -
rxn03548 | trans-3-Chloro-2-propene-1-ol → 2 H+ + 3-Chloroallyl aldehyde | cytosol | 1.1.1.1 | - | -
rxn03553: ADPglucose:sn-glycerol-3-phosphate 2-beta-D-glucosyltransferase | H2O + 3-Chloroallyl aldehyde → 3 H+ + cis-3-Chloroacrylic acid | cytosol | 1.2.1.3 | - | -
rxn03549 | cis-3-Chloro-2-propene-1-ol → 2 H+ + 3-Chloroallyl aldehyde | cytosol | 1.1.1.1 | - | -
rxn03891: trans-hexaprenyltranstransferase | Isopentenyldiphosphate + all-trans-Hexaprenyl diphosphate → PPi + all-trans-Heptaprenyl diphosphate | cytosol | 2.5.1.30 | - | -
rxn12008 | Isopentenyldiphosphate + all-trans-Heptaprenyl diphosphate → PPi + Farnesylfarnesylgeraniol | cytosol | 2.5.1.- | - | -
rxn05028: (E)-octaprenyl-diphosphate:isopentenyl-diphosphate | Isopentenyldiphosphate + Farnesylfarnesylgeraniol → PPi + Solanesyl diphosphate | cytosol | 2.5.1.11 | - | -
rxn14012: (E)-nonaprenyl-diphosphate:isopentenyl-diphosphatenonaprenyltranstransferase | Isopentenyldiphosphate + Solanesyl diphosphate → PPi + all trans Decaprenyl diphosphate | cytosol | 2.5.1.- | - | -
rxn05030: di-trans,poly-cis-decaprenyl-diphosphate:isopentenyl-diphosphate | Isopentenyldiphosphate + all trans Decaprenyl diphosphate → PPi + Bactoprenyl diphosphate | cytosol | 2.5.1.31 | - | -
rxn08958: murein polymerizing transglycosylase 2 (three linked units) | Undecaprenyl-diphospho-N-acetylmuramoyl--N-acetylglucosamine-L-ala-D-glu-meso-2-6-diaminopimeloyl-D-ala-D-ala + two linked disacharide pentapeptide murein units (uncrosslinked, middle of chain) ⇌ Bactoprenyl diphosphate + three linked disacharide pentapeptide murein units (uncrosslinked, middle of chain) | cytosol | - | - | -
rxn08889: murein crosslinking transpeptidase 1A:(A2pm->D-ala) (periplasm) | three linked disacharide pentapeptide murein units (uncrosslinked, middle of chain) ⇌ 2 D-Alanine + three disacharide linked murein units (pentapeptide crosslinked tetrapeptide (A2pm->D-ala) tetrapeptide corsslinked tetrapeptide (A2pm->D-ala)) (middle of chain) | cytosol | - | - | -
rxn08890: murein D,D-carboxypeptidase (murein5px4p) (periplasm) | H2O + two disacharide linked murein units, pentapeptide crosslinked tetrapeptide (A2pm->D-ala) (middle of chain) ⇌ D-Alanine + two disacharide linked murein units, tetrapeptide corsslinked tetrapeptide (A2pm->D-ala) (middle of chain) | cytosol | 3.4.16.4 | - | -
rxn08891: murein D,D-carboxypeptidase (murein5px4px4p) (periplasm) | H2O + three disacharide linked murein units (pentapeptide crosslinked tetrapeptide (A2pm->D-ala) tetrapeptide corsslinked tetrapeptide (A2pm->D-ala)) (middle of chain) ⇌ D-Alanine + three disacharide linked murein units (tetrapeptide crosslinked tetrapeptide (A2pm->D-ala) & tetrapeptide corsslinked tetrapeptide (A2pm->D-ala)) (middle of chain) | cytosol | 3.4.16.4 | - | -
rxn08892: murein D,D-carboxypeptidase (murein5p5p) (periplasm) | H2O + two linked disacharide pentapeptide murein units (uncrosslinked, middle of chain) ⇌ D-Alanine + two linked disacharide pentapeptide and tetrapeptide murein units (uncrosslinked, middle of chain) | cytosol | 3.4.16.4 | - | -
rxn08893: murein D,D-carboxypeptidase (murein5p4p) (periplasm) | H2O + two linked disacharide pentapeptide and tetrapeptide murein units (uncrosslinked, middle of chain) ⇌ D-Alanine + two linked disacharide tetrapeptide murein units (uncrosslinked, middle of chain) | cytosol | 3.4.16.4 | - | -
rxn08894: murein D,D-carboxypeptidase (murein5p3p) (periplasm) | H2O + two linked disacharide pentapeptide and tripeptide murein units (uncrosslinked, middle of chain) ⇌ D-Alanine + two linked disacharide tetrapeptide and tripeptide murein units (uncrosslinked, middle of chain) | cytosol | 3.4.16.4 | - | -
rxn08927: murein L,D-carboxypeptidase (murein4p4p) (periplasm) | H2O + two linked disacharide tetrapeptide murein units (uncrosslinked, middle of chain) ⇌ D-Alanine + two linked disacharide tetrapeptide and tripeptide murein units (uncrosslinked, middle of chain) | cytosol | 3.4.17.13 | - | -
rxn08929: murein L,D-carboxypeptidase (murein4p3p) (periplasm) | H2O + two linked disacharide tetrapeptide and tripeptide murein units (uncrosslinked, middle of chain) ⇌ D-Alanine + two linked disacharide tripeptide murein units (uncrosslinked, middle of chain) | cytosol | 3.4.17.13 | - | -
rxn08897: murein D,D-endopeptidase (murein5px4p) (periplasm) | H2O + two disacharide linked murein units, pentapeptide crosslinked tetrapeptide (A2pm->D-ala) (middle of chain) ⇌ two linked disacharide pentapeptide and tetrapeptide murein units (uncrosslinked, middle of chain) | cytosol | - | - | -
rxn04016: S-adenosyl-L-methionine:(E)-prop-1-ene-1,2,3-tricarboxylate | S-Adenosyl-L-methionine + trans-Aconitate → S-Adenosyl-homocysteine + (E)-3-(Methoxycarbonyl)pent-2-enedioate | cytosol | 2.1.1.144 | - | -
rxn04137: L-serine:NADP+ 3-oxidoreductase | NADPH + H+ + 2-Aminomalonate semialdehyde → NADP + L-Serine | cytosol | 1.1.1.276 | - | -
rxn10111: Phosphatidylserine syntase (Ecoli) | L-Serine + CDP-diacylglycerol → CMP + phosphatidylserine (Ecoli) | cytosol | 2.7.8.8 | - | -
rxn10110: Phosphatidylserine decarboxylase (Ecoli) | H+ + phosphatidylserine (Ecoli) → CO2 + Phosphatidylethanolamine (Ecoli) | cytosol | 4.1.1.65 | - | -
rxn04866 | NADPH + H+ + GDP-4-keto-6-L-deoxygalactose → NADP + GDP-L-fucose | cytosol | 1.1.1.271 | - | -
rxn06581: GDP-L-fucose:beta-D-galactosyl-R 2-fucosyltransferase | GDP-L-fucose + beta-D-Galactosyl-R ⇌ GDP + alpha-L-Fucosyl-1,2-beta-D-galactosyl-R | cytosol | 2.4.1.69 | - | -
rxn04943: L-iditol:NAD+ 2-oxidoreductase | NADH + H+ + L-Sorbose → NAD + L-Iditol | cytosol | 1.1.1.14 | - | -
rxn05050: 5'-ribonucleotide phosphohydrolase | H2O + 5'-Ribonucleotide → Phosphate + H+ + Ribonucleoside | cytosol | 3.1.3.5 | - | -
rxn05274: KAS1 | 10 NADPH + 14 H+ + 5 Malonyl-CoA + Isobutyryl-CoA → 4 H2O + 10 NADP + 6 CoA + 5 CO2 + fa1 | cytosol | 2.3.1.41 | - | -
rxn05247: FACOAL140(ISO) | ATP + CoA + H+ + fa1 → PPi + AMP + fa1coa | cytosol | 6.2.1.3 | - | -
rxn10404: fatty-acid--CoA ligase (Iso-C14:0) | ATP + CoA + H+ + fa1 → PPi + AMP + Iso-C14:0 CoA | cytosol | 6.2.1.3 | - | -
rxn05275: KAS11 | 12 NADPH + 17 H+ + 6 Malonyl-CoA + Isovaleryl-CoA → 5 H2O + 12 NADP + 7 CoA + 6 CO2 + fa11 | cytosol | 2.3.1.41 | - | -
rxn05252: FACOAL170(ISO) | ATP + CoA + H+ + fa11 → PPi + AMP + fa11coa | cytosol | 6.2.1.3 | - | -
rxn10409: fatty-acid--CoA ligase (Iso-C17:0) | ATP + CoA + H+ + fa11 → PPi + AMP + Iso-C17:0 CoA | cytosol | 6.2.1.3 | - | -
rxn05276: KAS12 | 12 NADPH + 17 H+ + 6 Malonyl-CoA + 2-Methylbutyryl-CoA → 5 H2O + 12 NADP + 7 CoA + 6 CO2 + fa12 | cytosol | 2.3.1.41 | - | -
rxn05251: FACOAL170(anteiso) | ATP + CoA + H+ + fa12 → PPi + AMP + fa12coa | cytosol | 6.2.1.3 | - | -
rxn10408: fatty-acid--CoA ligase (anteiso-C17:0) | ATP + CoA + H+ + fa12 → PPi + AMP + Anteiso-C17:0 CoA | cytosol | 6.2.1.3 | - | -
rxn05278: KAS3 | 10 NADPH + 14 H+ + 5 Malonyl-CoA + Isovaleryl-CoA → 4 H2O + 10 NADP + 6 CoA + 5 CO2 + fa3 | cytosol | 2.3.1.41 | - | -
rxn05249: FACOAL150(ISO) | ATP + CoA + H+ + fa3 → PPi + AMP + fa3coa | cytosol | 6.2.1.3 | - | -
rxn10406: fatty-acid--CoA ligase (Iso-C15:0) | ATP + CoA + H+ + fa3 → PPi + AMP + Iso-C15:0 CoA | cytosol | 6.2.1.3 | - | -
rxn05279: KAS4 | 10 NADPH + 14 H+ + 5 Malonyl-CoA + 2-Methylbutyryl-CoA → 4 H2O + 10 NADP + 6 CoA + 5 CO2 + fa4 | cytosol | 2.3.1.41 | - | -
rxn05248: FACOAL150(anteiso) | ATP + CoA + H+ + fa4 → PPi + AMP + fa4coa | cytosol | 6.2.1.3 | - | -
rxn10405: fatty-acid--CoA ligase (anteiso-C15:0) | ATP + CoA + H+ + fa4 → PPi + AMP + Anteiso-C15:0 CoA | cytosol | 6.2.1.3 | - | -
rxn05280: KAS6 | 12 NADPH + 17 H+ + 6 Malonyl-CoA + Isobutyryl-CoA → 5 H2O + 12 NADP + 7 CoA + 6 CO2 + fa6 | cytosol | 2.3.1.41 | - | -
rxn05250: FACOAL160(ISO) | ATP + CoA + H+ + fa6 → PPi + AMP + fa6coa | cytosol | 6.2.1.3 | - | -
rxn10407: fatty-acid--CoA ligase (Iso-C16:0) | ATP + CoA + H+ + fa6 → PPi + AMP + Iso-C16:0 CoA | cytosol | 6.2.1.3 | - | -
rxn05762: Chloride:hydrogen-peroxide oxidoreductase | H2O2 + 2 Cl- + 2 RH ⇌ 2 H2O + 2 RCl | cytosol | 1.11.1.10 | - | -
rxn05778 | NADH + NH3 + 2-Oxo acid → H2O + NAD + alpha-Amino acid | cytosol | 1.4.1.1, 1.4.1.2, 1.4.1.3, 1.4.1.4, 1.4.1.5, 1.4.1.7, 1.4.1.8, 1.4.1.9, 1.4.1.10, 1.4.1.12, 1.4.1.15, 1.4.1.19, 1.4.1.20 | - | -
rxn05779 | NADPH + NH3 + 2-Oxo acid → H2O + NADP + alpha-Amino acid | cytosol | 1.4.1.1, 1.4.1.2, 1.4.1.3, 1.4.1.4, 1.4.1.5, 1.4.1.7, 1.4.1.8, 1.4.1.9, 1.4.1.10, 1.4.1.12, 1.4.1.15, 1.4.1.19, 1.4.1.20 | - | -
rxn05853: Aldehyde:NAD+ oxidoreductase | H2O + NAD + RCHO → NADH + Carboxylic acid + 2 H+ | cytosol | 1.2.1.3 | - | -
rxn05856: 3-Acylpyruvate acylhydrolase | H2O + 3-Acylpyruvate → Pyruvate + Carboxylic acid + H+ | cytosol | 3.7.1.5 | - | -
rxn05872: Secondary_alcohol:NAD+ oxidoreductase | NADH + H+ + Ketone → NAD + Secondary alcohol | cytosol | 1.1.1.1 | - | -
rxn05874: Orthophosphoric-monoester phosphohydrolase (alkaline optimum) | H2O + Phosphate monoester → Phosphate + Alcohol + H+ | cytosol | 3.1.3.1, 3.1.3.2 | - | -
rxn05934: L-Histidinal:NAD+ oxidoreductase | 2 NADH + H+ + L-Histidine → H2O + 2 NAD + L-Histidinal | cytosol | 1.1.1.23 | - | -
rxn05990: triacylglycerol acylhydrolase | H2O + Triglyceride → Carboxylic acid + H+ + 1,2-Diacyl-sn-glycerol | cytosol | 3.1.1.3, 3.1.1.34, 3.1.1.79 | - | -
rxn06218: 1,2-Diacyl-sn-glycerol acylhydrolase | H2O + 1,2-Diacyl-sn-glycerol → Carboxylic acid + H+ + 2-Glyceride | cytosol | 3.1.1.3 | - | -
rxn05994: acyl-[acyl-carrier-protein]:NAD+ oxidoreductase | NADH + H+ + trans-2,3-Dehydroacyl-[acyl-carrier protein] → NAD + Acyl-[acyl-carrier protein] | cytosol | 1.3.1.9 | - | -
rxn05995: Acyl-[acyl-carrier protein]:NADP+ oxidoreductase (A-specific) | NADPH + H+ + trans-2,3-Dehydroacyl-[acyl-carrier protein] → NADP + Acyl-[acyl-carrier protein] | cytosol | 1.3.1.10, 1.3.1.39 | - | -
rxn06108: NADH:ubiquinone oxidoreductase | NADH + H+ + Q → NAD + QH2 | cytosol | 1.6.5.3 | - | -
rxn06182: Protein-tyrosine-phosphate phosphohydrolase | H2O + Protein tyrosine phosphate → Phosphate + H+ + Protein tyrosine | cytosol | 3.1.3.48 | - | -
rxn06197: ATP:protein-L-histidine N(pi)-phosphotransferase | ADP + H+ + Protein N-pros-phosphohistidine → ATP + Protein histidine | cytosol | 2.7.13.1 | - | -
rxn06209: UDP-N-acetyl-D-glucosamine:phosphatidylinositol | UDP-N-acetylglucosamine + 1-Phosphatidyl-myo-inositol ⇌ UDP + N-Acetyl-D-glucosaminylphosphatidylinositol | cytosol | 2.4.1.198 | - | -
rxn06244: UDPgalactose:beta-D-galactosyl-1,4-N-acetyl-D-glucosaminide | UDP-galactose + beta-D-Galactosyl-1,4-N-acetyl-D-glucosaminyl-R ⇌ UDP + alpha-D-Galactosyl-1,3-beta-D-galactosyl-1,4-N-acetyl-D- glucosaminyl-R | cytosol | 2.4.1.87 | - | -
rxn06285 | S-Adenosyl-L-methionine + DNA adenine → S-Adenosyl-homocysteine + H+ + DNA 6-methylaminopurine | cytosol | 2.1.1.72 | - | -
rxn06293: S-Adenosyl-L-methionine:DNA-cytosine N-methyltransferase | S-Adenosyl-L-methionine + DNA cytosine → S-Adenosyl-homocysteine + H+ + DNA N4-methylcytosine | cytosol | 2.1.1.113 | - | -
rxn06298: tRNA-uridine uracilmutase | tRNA uridine → tRNA pseudouridine | cytosol | 5.4.99.12 | - | -
rxn06328: alpha-L-fucoside fucohydrolase | H2O + alpha-L-Fucoside → Alcohol + L-Fucose | cytosol | 3.2.1.51 | - | -
rxn06347: (3R)-3-Hydroxyacyl-CoA hydro-lyase | (R)-3-Hydroxyacyl-CoA ⇌ H2O + cis-2,3-Dehydroacyl-CoA | cytosol | 4.2.1.17 | - | -
rxn06373: S-Adenosyl-L-methionine:unsaturated-phospholipid methyltransferase | S-Adenosyl-L-methionine + Phospholipid olefinic fatty acid → S-Adenosyl-homocysteine + H+ + Phospholipid cyclopropane fatty acid | cytosol | 2.1.1.79 | - | -
rxn06381: ADP-D-ribosyl-[dinitrogen reductase] ADPribosylhydrolase | H2O + ADP-D-ribosyl-[dinitrogen reductase] ⇌ ADP-D-ribose + [Dinitrogen reductase] | cytosol | 3.2.2.24 | - | -
rxn06394 | H2O + GM3 → Neu5Ac + LacCer | cytosol | 3.2.1.18 | - | -
rxn06418: Hydrogen selenide:NADP+ oxidoreductase | 3 NADP + 9 H+ + Selenite → 3 H2O + 3 NADPH + Selenide | cytosol | 1.8.1.2 | - | -
rxn06485: tRNA-guanine:queuine tRNA-ribosyltransferase | Base Q + tRNA guanine → H+ + Guanine + tRNA queuine | cytosol | 2.4.2.29 | - | -
rxn06489: Monoamide of a dicarboxylic acid amidohydrolase | H2O + Monoamide of a dicarboxylic acid → NH3 + Dicarboxylate | cytosol | 3.5.1.3 | - | -
rxn06522: Monocarboxylic acid amide amidohydrolase | H2O + Monocarboxylic acid amide → NH3 + Carboxylic acid | cytosol | 3.5.1.4 | - | -
rxn06525: NADH:protein-disulfide oxidoreductase | NAD + Protein dithiol → NADH + H+ + Protein disulfide | cytosol | 1.8.1.8 | - | -
rxn06526: NADPH:protein-disulfide oxidoreductase | NADP + Protein dithiol ⇌ NADPH + H+ + Protein disulfide | cytosol | 1.8.1.8 | - | -
rxn06565: UDPglucose:poly(glycerol-phosphate) alpha-D-glucosyltransferase | UDP-glucose + (Glycerophosphate)n ⇌ UDP + alpha-D-Glucosylpoly(glycerol phosphate) | cytosol | 2.4.1.52 | - | -
rxn06584: S-(2-Hydroxyacyl)glutathione hydrolase | H2O + S-(2-Hydroxyacyl)glutathione → GSH + 2-Hydroxy carboxylate | cytosol | 3.1.2.6 | - | -
rxn08171: arsenate reductase | 2 GSH + 2 H+ + Arsenate ⇌ H2O + Oxidized glutathione + Arsenite | cytosol | 1.20.4.1 | - | -
rxn06624: Aminoacyl-tRNA aminoacylhydrolase | H2O + N-Substituted aminoacyl-tRNA → H+ + tRNA + N-Substituted amino acid | cytosol | 3.1.1.29 | - | -
rxn06672: biotin-carboxyl-carrier-protein:carbon-dioxide ligase (ADP-forming) | ATP + H2CO3 + Holo-[carboxylase] ⇌ ADP + Phosphate + H+ + Carboxybiotin-carboxyl-carrier protein | cytosol | 6.3.4.14 | - | -